MapMan bin: Cellular respiration > tricarboxylic acid cycle > succinate dehydrogenase complex > assembly
Species: Salvia bowleyana
Database: MapMan bin assignment (PLAZA 5.0)
Identifier: 2.3.6.2
Parent bin: Cellular respiration > tricarboxylic acid cycle > succinate dehydrogenase complex
Child terms with annotated genes: Cellular respiration > tricarboxylic acid cycle > succinate dehydrogenase complex > assembly > flavinylation factor (SDHAF2) (1)

Cellular respiration > tricarboxylic acid cycle > succinate dehydrogenase complex > assembly > flavinylation factor (SDHAF2) (1):
SalBow1G4990
